Organism: Aquilegia oxysepala
Source: MapMan bin assignment (PLAZA 5.0)

Genes assigned to this bin (2):
- Aqoxy3G00866
- Aqoxy3G03149

MapMan bin: Protein homeostasis > ubiquitin-proteasome system > ubiquitin-fold protein conjugation > ubiquitin conjugation (ubiquitylation) > ubiquitin-ligase E3 activities > RING-domain E3 ligase activities > RING-C2-class E3 ligase
Identifier: 19.2.2.1.4.3.1
Parent bin: Protein homeostasis > ubiquitin-proteasome system > ubiquitin-fold protein conjugation > ubiquitin conjugation (ubiquitylation) > ubiquitin-ligase E3 activities > RING-domain E3 ligase activities
